Homologous recombination - Cytophaga hutchinsonii
KEGG pathway chu03440
Organism: Cytophaga hutchinsonii (Prokaryotes > Bacteria > Bacteroidota > Cytophaga)
Projected from a reference pathway through KEGG orthologs, so not all of it need apply to this organism.
Class: Genetic Information Processing > Replication and repair

Homologous recombination (HR) is essential for the accurate repair of DNA double-strand breaks (DSBs), potentially lethal lesions. HR takes place in the late S-G2 phase of the cell cycle and involves the generation of a single-stranded region of DNA, followed by strand invasion, formation of a Holliday junction, DNA synthesis using the intact strand as a template, branch migration and resolution. It is investigated that RecA/Rad51 family proteins play a central role. The breast cancer susceptibility protein Brca2 and the RecQ helicase BLM (Bloom syndrome mutated) are tumor suppressors that maintain genome integrity, at least in part, through HR.

Genes:
* recJ (CHU_3668): exonuclease RecJ [K07462; EC 3.1.-.-]
* ssb (CHU_3685): single-strand binding protein [K03111]
* recF (CHU_3717): DNA replication and repair protein [K03629]
* recO (CHU_3301): DNA replication and repair protein RecO [K03584]
* recR (CHU_1045): recombination protein [K06187]
* recA (CHU_3045): DNA recombination protein [K03553]
* ruvA (CHU_0028): Holliday junction DNA helicase subunit RuvA [K03550]
* ruvB (CHU_0373): Holliday junction DNA helicase [K03551; EC 5.6.2.4]
* ruvC (CHU_2183): crossover junction endodeoxyribonuclease (Holliday junction nuclease) [K01159; EC 3.1.21.10]
* recG (CHU_3682): ATP-dependent DNA helicase [K03655; EC 5.6.2.4]
* dnaE (CHU_0094): DNA polymerase III, alpha subunit [K02337; EC 2.7.7.7]
* dnaN (CHU_1549): DNA polymerase III, beta subunit [K02338; EC 2.7.7.7]
* dnaX (CHU_1233): DNA polymerase III, tau and gamma subunits [K02343; EC 2.7.7.7]
* CHU_1537: conserved hypothetical protein [K02340; EC 2.7.7.7]
* CHU_0491: DNA polymerase III gamma/tau subunit [K02341; EC 2.7.7.7]
* CHU_1347: DNA polymerase III epsilon subunit [K02342; EC 2.7.7.7]
* dnaQ (CHU_1680): DNA polymerase III, epsilon subunit [K02342; EC 2.7.7.7]
* dnaQ (CHU_0009): DNA polymerase III, epsilon subunit [K02342; EC 2.7.7.7]
* priA (CHU_2597): primosomal protein N'(replication factor Y)(possible helicase) [K04066; EC 5.6.2.4]
